One subsystem of AGORA2 Parabacteroides sp D13, a genome-scale metabolic model of Parabacteroides sp D13, version 2.01: 12 reactions and 12 genes.
Reactions are grouped by the subsystem they have in other AGORA2 strains.

- N6-(1,2-Dicarboxyethyl)-AMP ⇌ AMP + Fumarate in the cytoplasm. adenylsuccinate lyase (EC 4.3.2.2), encoded by 563193.3.peg.583. Rhea 16856; KEGG R01083; MetaNetX MNXR95493.
- (S)-2-[5-Amino-1-(5-phospho-D-ribosyl)imidazole-4-carboxamido]succinate ⇌ 5-Amino-1-(5-Phospho-D-ribosyl)imidazole-4-carboxamide + Fumarate in the cytoplasm. adenylosuccinate lyase (EC 4.3.2.2), encoded by 563193.3.peg.583. MetaNetX MNXR95494.
- 10-Formyltetrahydrofolate + 5-Amino-1-(5-Phospho-D-ribosyl)imidazole-4-carboxamide ⇌ 5-Formamido-1-(5-phospho-D-ribosyl)imidazole-4-carboxamide + 5,6,7,8-Tetrahydrofolate in the cytoplasm. Phosphoribosylaminoimidazolecarboxamide Formyltransferase (EC 2.1.2.3), encoded by 563193.3.3292_12.peg. Rhea 22195; KEGG R04560; MetaNetX MNXR95639.
- H2O + IMP ⇌ 5-Formamido-1-(5-phospho-D-ribosyl)imidazole-4-carboxamide in the cytoplasm. IMP Cyclohydrolase (EC 2.1.2.3, 3.5.4.10), encoded by 563193.3.3292_12.peg. Rhea 18448; KEGG R01127; MetaNetX MNXR100783.
- L-glutamine + H2O + 5-Phospho-alpha-D-ribose 1-diphosphate → L-glutamate + Diphosphate + 5-Phospho-beta-D-ribosylamine in the cytoplasm. Glutamine Phosphoribosyldiphosphate Amidotransferase (EC 2.4.2.14), encoded by 563193.3.1331.peg or 563193.3.3807.peg. Rhea 14908; KEGG R01072; MetaNetX MNXR100287.
- ATP + Glycine + 5-Phospho-beta-D-ribosylamine → ADP + N1-(5-Phospho-D-ribosyl)glycinamide + H+ + phosphate in the cytoplasm. phosphoribosylglycinamide synthetase (EC 6.3.4.13), encoded by 563193.3.86.peg. MetaNetX MNXR69784.
- 10-Formyltetrahydrofolate + N1-(5-Phospho-D-ribosyl)glycinamide → N2-Formyl-N1-(5-phospho-D-ribosyl)glycinamide + H+ + 5,6,7,8-Tetrahydrofolate in the cytoplasm. phosphoribosylglycinamide formyltransferase, irreversible (EC 2.1.2.2), encoded by 563193.3.420_4.peg or 563193.3.4218_3.peg. MetaNetX MNXR2551.
- ATP + N2-Formyl-N1-(5-phospho-D-ribosyl)glycinamide + L-glutamine + H2O → ADP + 2-(Formamido)-N1-(5-phospho-D-ribosyl)acetamidine + L-glutamate + H+ + phosphate in the cytoplasm. Phosphoribosylformylglycinamidine Synthase (EC 6.3.5.3), encoded by 563193.3.3489_5_6.peg or 563193.3.3489_5_6.peg. MetaNetX MNXR103165.
- ATP + 2-(Formamido)-N1-(5-phospho-D-ribosyl)acetamidine → ADP + 5-amino-1-(5-phospho-D-ribosyl)imidazole + 2 H+ + phosphate in the cytoplasm. phosphoribosylaminoimidazole synthase (EC 6.3.3.1), encoded by 563193.3.3060_8.peg. MetaNetX MNXR103157.
- 5-amino-1-(5-phospho-D-ribosyl)imidazole + ATP + Bicarbonate → 5-amino-1-(5-phospho-D-ribosyl)imidazole-4-carboxylate + ADP + H+ + phosphate in the cytoplasm. Phosphoribosylaminoimidazole carboxylase (EC 4.1.1.21), encoded by 563193.3.1037_22.peg. MetaNetX MNXR79878.
- 5-amino-1-(5-phospho-D-ribosyl)imidazole-4-carboxylate + L-aspartate + ATP → (S)-2-[5-Amino-1-(5-phospho-D-ribosyl)imidazole-4-carboxamido]succinate + ADP + H+ + phosphate in the cytoplasm. phosphoribosylaminoimidazolesuccinocarboxamide synthase (EC 6.3.2.6), encoded by 563193.3.3187_10.peg. MetaNetX MNXR103158.
- ATP + Formate + N1-(5-Phospho-D-ribosyl)glycinamide → ADP + N2-Formyl-N1-(5-phospho-D-ribosyl)glycinamide + H+ + phosphate in the cytoplasm. GAR transformylase-T (EC 2.1.2.-), encoded by 563193.3.peg.420. MetaNetX MNXR2552.

Genes: 563193.3.peg.583, 563193.3.3292_12.peg, 563193.3.1037_22.peg, 563193.3.420_4.peg, 563193.3.4218_3.peg, 563193.3.peg.420, 563193.3.1331.peg, 563193.3.3807.peg, 563193.3.86.peg, 563193.3.3060_8.peg, 563193.3.3187_10.peg, 563193.3.3489_5_6.peg

Subsystem: Purine synthesis